A KEGG organism pathway
Organism: Escherichia fergusonii (Prokaryotes > Bacteria > Enterobacteria > Escherichia)
The steps and any description are KEGG's general ones. This genome's genes are matched to them by orthology.

## Reaction sequence 1
1. 3,4-Dihydroxyphenylacetate <=> 2-Hydroxy-5-carboxymethylmuconate semialdehyde. 3,4-Dihydroxyphenylacetate + Oxygen <=> 2-Hydroxy-5-carboxymethylmuconate semialdehyde (R03303, EC 1.13.11.15). Catalysed by 3,4-dihydroxyphenylacetate 2,3-dioxygenase: hpaD (EFER_3064).
2. 2-Hydroxy-5-carboxymethylmuconate semialdehyde <=> 5-Carboxymethyl-2-hydroxymuconate. 2-Hydroxy-5-carboxymethylmuconate semialdehyde + NAD+ + H2O <=> 5-Carboxymethyl-2-hydroxymuconate + NADH + H+ (R04418, EC 1.2.1.60). Catalysed by 5-carboxymethyl-2-hydroxymuconic-semialdehyde dehydrogenase: hpaE (EFER_3063).
3. 5-Carboxymethyl-2-hydroxymuconate <=> 5-Carboxy-2-oxohept-3-enedioate (R04379, EC 5.3.3.10). Catalysed by 5-carboxymethyl-2-hydroxymuconate isomerase: hpaF (EFER_3065).
4. 5-Carboxy-2-oxohept-3-enedioate => 2-Hydroxyhepta-2,4-dienedioate. 5-Carboxy-2-oxohept-3-enedioate <=> 2-Hydroxyhepta-2,4-dienedioate + CO2 (R04380, EC 4.1.1.68). Catalysed by 5-oxopent-3-ene-1,2,5-tricarboxylate decarboxylase / 2-hydroxyhepta-2,4-diene-1,7-dioate isomerase: hpaG (EFER_3062).
5. 2-Hydroxyhepta-2,4-dienedioate <=> 2-Oxohept-3-enedioate. 2-Oxohept-3-enedioate <=> 2-Hydroxyhepta-2,4-dienedioate (R04134, EC 5.3.3.-). Catalysed by 5-oxopent-3-ene-1,2,5-tricarboxylate decarboxylase / 2-hydroxyhepta-2,4-diene-1,7-dioate isomerase: hpaG.

## Further reactions
L-Tyrosine <=> 3-(4-Hydroxyphenyl)pyruvate. L-Tyrosine + 2-Oxoglutarate <=> 3-(4-Hydroxyphenyl)pyruvate + L-Glutamate (R00734, EC 2.6.1.1, 2.6.1.57, 2.6.1.9). Catalysed by aspartate aminotransferase: aspC (EFER_1072); histidinol-phosphate aminotransferase: hisC (EFER_2104); aromatic-amino-acid transaminase: tyrB (EFER_4146).
3,4-Dihydroxyphenylacetaldehyde => 3,4-Dihydroxyphenylacetate. 3,4-Dihydroxyphenylacetaldehyde + NAD+ + H2O <=> 3,4-Dihydroxyphenylacetate + NADH + H+ (R03300, EC 1.2.1.39). Catalysed by phenylacetaldehyde dehydrogenase: feaB (EFER_1612).
Tyramine => 4-Hydroxyphenylacetaldehyde. Tyramine + H2O + Oxygen <=> 4-Hydroxyphenylacetaldehyde + Ammonia + Hydrogen peroxide (R02382, EC 1.4.3.21). Catalysed by primary-amine oxidase: tynA (EFER_1611).
4-Hydroxyphenylacetaldehyde <=> 4-Hydroxyphenylacetate. 4-Hydroxyphenylacetaldehyde + NAD+ + H2O <=> 4-Hydroxyphenylacetate + NADH + H+ (R02695, EC 1.2.1.39). Catalysed by phenylacetaldehyde dehydrogenase: feaB.
4-Hydroxyphenylacetate => 3,4-Dihydroxyphenylacetate. 4-Hydroxyphenylacetate + Oxygen + NADH + H+ <=> 3,4-Dihydroxyphenylacetate + NAD+ + H2O (R02698, EC 1.14.14.9). Catalysed by 4-hydroxyphenylacetate 3-monooxygenase: hpaB (EFER_3070); flavin reductase (NADH): hpaC (EFER_3071).
2-Hydroxyhepta-2,4-dienedioate => 2,4-Dihydroxyhept-2-enedioate. 2-Hydroxyhepta-2,4-dienedioate + H2O <=> 2,4-Dihydroxyhept-2-enedioate (R06897, EC 4.2.1.-). Catalysed by 2-oxo-hept-3-ene-1,7-dioate hydratase: hpaH (EFER_3066).
2,4-Dihydroxyhept-2-enedioate => Succinate semialdehyde. Succinate semialdehyde + Pyruvate <=> 2,4-Dihydroxyhept-2-enedioate (R01647, EC 4.1.2.52). Catalysed by 4-hydroxy-2-oxoheptanedioate aldolase: hpaI (EFER_3067).
Succinate semialdehyde => Succinate. Succinate semialdehyde + NAD+ + H2O <=> Succinate + NADH + H+ (R00713, EC 1.2.1.16). Catalysed by succinate-semialdehyde dehydrogenase / glutarate-semialdehyde dehydrogenase: gabD (EFER_0411).
Succinate semialdehyde => Succinate. Succinate semialdehyde + NADP+ + H2O <=> Succinate + NADPH + H+ (R00714, EC 1.2.1.16, 1.2.1.79). Catalysed by succinate-semialdehyde dehydrogenase / glutarate-semialdehyde dehydrogenase: gabD.
2-Oxohept-3-enedioate => 2,4-Dihydroxyhept-2-enedioate. 2-Oxohept-3-enedioate + H2O <=> 2,4-Dihydroxyhept-2-enedioate (R04132, EC 4.2.1.-). Catalysed by 2-oxo-hept-3-ene-1,7-dioate hydratase: hpaH.
Dopamine => 3,4-Dihydroxyphenylacetaldehyde. Dopamine + H2O + Oxygen <=> 3,4-Dihydroxyphenylacetaldehyde + Ammonia + Hydrogen peroxide (R04300, EC 1.4.3.21). Catalysed by primary-amine oxidase: tynA.
3-Hydroxyphenylacetate => 3,4-Dihydroxyphenylacetate. 3-Hydroxyphenylacetate + Oxygen + NADH + H+ <=> 3,4-Dihydroxyphenylacetate + NAD+ + H2O (R03299, EC 1.14.14.9). Catalysed by 4-hydroxyphenylacetate 3-monooxygenase: hpaB; flavin reductase (NADH): hpaC.
(R)-3-(4-Hydroxyphenyl)lactate <=> 3-(4-Hydroxyphenyl)pyruvate. (R)-3-(4-Hydroxyphenyl)lactate + NAD+ <=> 3-(4-Hydroxyphenyl)pyruvate + NADH + H+ (R03337, EC 1.1.1.237). Catalysed by hydroxycarboxylate dehydrogenase B: ybiC (EFER_2307).
(R)-3-(4-Hydroxyphenyl)lactate <=> 3-(4-Hydroxyphenyl)pyruvate. (R)-3-(4-Hydroxyphenyl)lactate + NADP+ <=> 3-(4-Hydroxyphenyl)pyruvate + NADPH + H+ (R03339, EC 1.1.1.237). Catalysed by hydroxycarboxylate dehydrogenase B: ybiC.
3,4-Dihydroxyphenylethyleneglycol <=> 3,4-Dihydroxymandelaldehyde. 3,4-Dihydroxyphenylethyleneglycol + NAD+ <=> 3,4-Dihydroxymandelaldehyde + NADH + H+ (R04880, EC 1.1.1.1). Catalysed by alcohol dehydrogenase: EFER_3870; S-(hydroxymethyl)glutathione dehydrogenase / alcohol dehydrogenase: frmA (EFER_1582); acetaldehyde dehydrogenase / alcohol dehydrogenase: adhE (EFER_1714); alcohol dehydrogenase, propanol-preferring: adhP (EFER_1495); alcohol dehydrogenase: yiaY (EFER_3583).

This pathway is Tyrosine metabolism - Escherichia fergusonii.
KEGG pathway efe00350
Class: Metabolism > Amino acid metabolism

## Modules complete in this genome
Homoprotocatechuate degradation, homoprotocatechuate => 2-oxohept-3-enedioate (M00533)
